Pantothenate and CoA biosynthesis - Synechococcus sp. CB0101
KEGG pathway sync00770
Organism: Synechococcus sp. CB0101 (Prokaryotes > Bacteria > Cyanobacteriota > Synechococcus)
The steps and any description are KEGG's general ones. This genome's genes are matched to them by orthology.
Class: Metabolism > Metabolism of cofactors and vitamins

## Coenzyme A biosynthesis, pantothenate => CoA (module M00120, complete in this genome)
(1) Pantothenate => D-4'-Phosphopantothenate. ATP + Pantothenate <=> ADP + D-4'-Phosphopantothenate (R03018, EC 2.7.1.33). Catalysed by type III pantothenate kinase: CB0101_14360.
(2) D-4'-Phosphopantothenate => (R)-4'-Phosphopantothenoyl-L-cysteine. CTP + D-4'-Phosphopantothenate + L-Cysteine <=> CMP + Diphosphate + (R)-4'-Phosphopantothenoyl-L-cysteine (R04231, EC 6.3.2.5). Catalysed by phosphopantothenoylcysteine decarboxylase / phosphopantothenate---cysteine ligase: coaBC (CB0101_10055).
(3) (R)-4'-Phosphopantothenoyl-L-cysteine => Pantetheine 4'-phosphate. (R)-4'-Phosphopantothenoyl-L-cysteine <=> Pantetheine 4'-phosphate + CO2 (R03269, EC 4.1.1.36). Catalysed by phosphopantothenoylcysteine decarboxylase / phosphopantothenate---cysteine ligase: coaBC.
(4) Pantetheine 4'-phosphate <=> Dephospho-CoA. ATP + Pantetheine 4'-phosphate <=> Diphosphate + Dephospho-CoA (R03035, EC 2.7.7.3). Catalysed by pantetheine-phosphate adenylyltransferase: coaD (CB0101_02745).
(5) Dephospho-CoA => CoA. ATP + Dephospho-CoA <=> ADP + CoA (R00130, EC 2.7.1.24). Catalysed by dephospho-CoA kinase: CB0101_07370.

## Pantothenate biosynthesis, valine/L-aspartate => pantothenate (module M00119, partly present)
(1) L-Valine <=> 3-Methyl-2-oxobutanoic acid. L-Valine + 2-Oxoglutarate <=> 3-Methyl-2-oxobutanoic acid + L-Glutamate (R01214, EC 2.6.1.42). Catalysed by branched-chain amino acid aminotransferase: CB0101_02795.
(2) 3-Methyl-2-oxobutanoic acid => 2-Dehydropantoate. 5,10-Methylenetetrahydrofolate + 3-Methyl-2-oxobutanoic acid + H2O <=> Tetrahydrofolate + 2-Dehydropantoate (R01226, EC 2.1.2.11). Catalysed by 3-methyl-2-oxobutanoate hydroxymethyltransferase: panB (CB0101_13695).
(3) 2-Dehydropantoate <=> (R)-Pantoate. Reaction R02472. No gene is listed for this step.
(4) New starting compound: L-Aspartate => beta-Alanine. Reaction R00489. No gene is listed for this step.
(5) (R)-Pantoate + beta-Alanine => Pantothenate. ATP + (R)-Pantoate + beta-Alanine <=> AMP + Diphosphate + Pantothenate (R02473, EC 6.3.2.1). Catalysed by pantoate ligase / CMP/dCMP kinase: CB0101_10405.

## Further reactions
* 3-Aminopropanal => beta-Alanine. 3-Aminopropanal + NAD+ + H2O <=> beta-Alanine + NADH + H+ (R00904, EC 1.2.1.3). Catalysed by aldehyde dehydrogenase (NAD+): CB0101_11195.
* CoA + Apo-[acyl-carrier protein] => Acyl-carrier protein + Adenosine 3',5'-bisphosphate. CoA + Apo-[acyl-carrier protein] <=> Adenosine 3',5'-bisphosphate + Acyl-carrier protein (R01625, EC 2.7.8.-). Catalysed by 4'-phosphopantetheinyl transferase: CB0101_14350.
* Pyruvate => (S)-2-Acetolactate. (S)-2-Acetolactate + CO2 <=> 2 Pyruvate (R00226, EC 2.2.1.6). Catalysed by acetolactate synthase I/II/III large subunit: alsS (CB0101_00440); acetolactate synthase I/III small subunit: ilvN (CB0101_05855).
* (S)-2-Acetolactate => (R)-2,3-Dihydroxy-3-methylbutanoate. (R)-2,3-Dihydroxy-3-methylbutanoate + NADP+ <=> (S)-2-Acetolactate + NADPH + H+ (R04439, EC 1.1.1.86). Catalysed by ketol-acid reductoisomerase: ilvC (CB0101_13720).
* (R)-2,3-Dihydroxy-3-methylbutanoate => 3-Methyl-2-oxobutanoic acid. (R)-2,3-Dihydroxy-3-methylbutanoate <=> 3-Methyl-2-oxobutanoic acid + H2O (R04441, EC 4.2.1.9). Catalysed by dihydroxy-acid dehydratase: ilvD (CB0101_03130).
* 3-Ureidopropionate => beta-Alanine. 3-Ureidopropionate + H2O <=> beta-Alanine + CO2 + Ammonia (R00905, EC 3.5.1.6). Catalysed by beta-ureidopropionase / N-carbamoyl-L-amino-acid hydrolase: CB0101_00405.
* Pantetheine => Pantetheine 4'-phosphate. ATP + Pantetheine <=> ADP + Pantetheine 4'-phosphate (R02971, EC 2.7.1.33). Catalysed by type III pantothenate kinase: CB0101_14360.
* N-((R)-Pantothenoyl)-L-cysteine => (R)-4'-Phosphopantothenoyl-L-cysteine. ATP + N-((R)-Pantothenoyl)-L-cysteine <=> ADP + (R)-4'-Phosphopantothenoyl-L-cysteine (R04391, EC 2.7.1.33). Catalysed by type III pantothenate kinase: CB0101_14360.

## Modules complete in this genome
* Valine/isoleucine biosynthesis, pyruvate => valine / 2-oxobutanoate => isoleucine (M00019)
* Coenzyme A biosynthesis, pantothenate => CoA (M00120)
